Pathway: Selenocompound metabolism - Polynucleobacter tropicus
KEGG pathway ptrp00450
Organism: Polynucleobacter tropicus (Prokaryotes > Bacteria > Betaproteobacteria > Polynucleobacter)
The steps and any description are KEGG's general ones. This genome's genes are matched to them by orthology.
Class: Metabolism > Metabolism of other amino acids

[Reactions]
L-Selenocysteine => L-Alanine + Hydrogen selenide. L-Selenocysteine + Reduced acceptor <=> Hydrogen selenide + L-Alanine + Acceptor (R03599, EC 4.4.1.16). Catalysed by cysteine desulfurase / selenocysteine lyase: DCO17_05255.
Hydrogen selenide => Selenophosphoric acid. ATP + Hydrogen selenide + H2O <=> AMP + Selenophosphoric acid + Orthophosphate (R03595, EC 2.7.9.3). Catalysed by selenide, water dikinase: DCO17_07065.
Selenate => Adenylyl selenate. ATP + Selenate <=> Diphosphate + Adenylyl selenate (R04929, EC 2.7.7.4). Catalysed by sulfate adenylyltransferase subunit 1: DCO17_07705; sulfate adenylyltransferase subunit 2: DCO17_07700.
Selenohomocysteine => L-Selenomethionine. Selenohomocysteine + 5-Methyltetrahydropteroyltri-L-glutamate <=> L-Selenomethionine + Tetrahydropteroyltri-L-glutamate (R09365, EC 2.1.1.13). Catalysed by 5-methyltetrahydrofolate--homocysteine methyltransferase: DCO17_09855, DCO17_09860.
L-Selenomethionine => Selenomethionyl-tRNA(Met). ATP + L-Selenomethionine + tRNA(Met) <=> AMP + Diphosphate + Selenomethionyl-tRNA(Met) (R04773, EC 6.1.1.10). Catalysed by methionyl-tRNA synthetase: DCO17_03845.
Selenite => Hydrogen selenide. Hydrogen selenide + 3 NADP+ + 3 H2O <=> Selenite + 3 NADPH + 5 H+ (R03596, EC 1.8.1.9). Catalysed by thioredoxin reductase (NADPH): DCO17_02000, trxB (DCO17_04050).
Methylselenic acid => Methaneselenol. 2 NADPH + 2 H+ + Methylselenic acid <=> 2 NADP+ + 2 H2O + Methaneselenol (R09372, EC 1.8.1.9). Catalysed by thioredoxin reductase (NADPH): DCO17_02000, trxB.
